A KEGG organism pathway
Organism: Permianibacter aggregans (Prokaryotes > Bacteria > other Gammaproteobacteria > Permianibacter)
The steps and any description are KEGG's general ones. This genome's genes are matched to them by orthology.

[Reaction sequence 1 (genes listed for only part of it)]
Step 1: CO2 + D-Ribulose 1,5-bisphosphate => 3-Phospho-D-glycerate. Reaction R00024. No gene is listed for this step.
Step 2: 3-Phospho-D-glycerate => 3-Phospho-D-glyceroyl phosphate. ATP + 3-Phospho-D-glycerate <=> ADP + 3-Phospho-D-glyceroyl phosphate (R01512, EC 2.7.2.3). Catalysed by phosphoglycerate kinase: E2H98_10380.
Step 3: 3-Phospho-D-glyceroyl phosphate => D-Glyceraldehyde 3-phosphate. D-Glyceraldehyde 3-phosphate + Orthophosphate + NAD+ <=> 3-Phospho-D-glyceroyl phosphate + NADH + H+ (R01061, EC 1.2.1.12). Catalysed by glyceraldehyde 3-phosphate dehydrogenase (phosphorylating): gap (E2H98_10375), gap (E2H98_11310).
Step 4: D-Glyceraldehyde 3-phosphate <=> Glycerone phosphate (R01015, EC 5.3.1.1). Catalysed by triosephosphate isomerase (TIM): E2H98_13220.
Step 5: D-Glyceraldehyde 3-phosphate + Glycerone phosphate => D-Fructose 1,6-bisphosphate. D-Fructose 1,6-bisphosphate <=> Glycerone phosphate + D-Glyceraldehyde 3-phosphate (R01068, EC 4.1.2.13). Catalysed by fructose-bisphosphate aldolase, class I: E2H98_18945; fructose-bisphosphate aldolase, class II: E2H98_10385.
Step 6: D-Fructose 1,6-bisphosphate => D-Fructose 6-phosphate. D-Fructose 1,6-bisphosphate + H2O <=> D-Fructose 6-phosphate + Orthophosphate (R00762, EC 3.1.3.11). Catalysed by fructose-1,6-bisphosphatase I: E2H98_06260.
Step 7: D-Fructose 6-phosphate + D-Glyceraldehyde 3-phosphate <=> D-Erythrose 4-phosphate + D-Xylulose 5-phosphate (R01067, EC 2.2.1.1). Catalysed by transketolase: tkt (E2H98_10370).
Step 8: D-Erythrose 4-phosphate + Glycerone phosphate => Sedoheptulose 1,7-bisphosphate. Sedoheptulose 1,7-bisphosphate <=> Glycerone phosphate + D-Erythrose 4-phosphate (R01829, EC 4.1.2.13). Catalysed by fructose-bisphosphate aldolase, class I: E2H98_18945; fructose-bisphosphate aldolase, class II: E2H98_10385.
Step 9: From the product of step 7: D-Erythrose 4-phosphate + D-Fructose 6-phosphate => Sedoheptulose 7-phosphate + D-Glyceraldehyde 3-phosphate. Reaction R08575. No gene is listed for this step.
Step 10: From the product of step 8: Sedoheptulose 1,7-bisphosphate => Sedoheptulose 7-phosphate. Reaction R01845. No gene is listed for this step.
Step 11: Sedoheptulose 7-phosphate + D-Glyceraldehyde 3-phosphate <=> D-Ribose 5-phosphate + D-Xylulose 5-phosphate (R01641, EC 2.2.1.1). Catalysed by transketolase: tkt.
Step 12: D-Ribose 5-phosphate <=> D-Ribulose 5-phosphate (R01056, EC 5.3.1.6). Catalysed by ribose 5-phosphate isomerase A: rpiA (E2H98_11140).
Step 13: From the product of step 11: D-Xylulose 5-phosphate => D-Ribulose 5-phosphate. D-Ribulose 5-phosphate <=> D-Xylulose 5-phosphate (R01529, EC 5.1.3.1). Catalysed by ribulose-phosphate 3-epimerase: E2H98_05135.
Step 14: D-Ribulose 5-phosphate => D-Ribulose 1,5-bisphosphate. Reaction R01523. No gene is listed for this step.

[Further reactions]
* Oxaloacetate => (S)-Malate. (S)-Malate + NAD+ <=> Oxaloacetate + NADH + H+ (R00342, EC 1.1.1.37). Catalysed by malate dehydrogenase: E2H98_06945.
* Oxaloacetate => Phosphoenolpyruvate. ATP + Oxaloacetate <=> ADP + Phosphoenolpyruvate + CO2 (R00341, EC 4.1.1.49). Catalysed by phosphoenolpyruvate carboxykinase (ATP): E2H98_02535.
* (S)-Malate <=> Pyruvate + CO2. (S)-Malate + NADP+ <=> Pyruvate + CO2 + NADPH + H+ (R00216, EC 1.1.1.40). Catalysed by malate dehydrogenase (oxaloacetate-decarboxylating)(NADP+): E2H98_10210.

This pathway is Carbon fixation in photosynthetic organisms - Permianibacter aggregans.
KEGG pathway pagr00710
Class: Metabolism > Energy metabolism
